# Solute transport > carrier-mediated transport > MFS superfamily > SP family

Organism: Erigeron canadensis
Source: MapMan bin assignment (PLAZA 5.0)

Solute transport > carrier-mediated transport > MFS superfamily > SP family > hexose transporter (SGB/GlcT) (5):
ECA232G2849 ECA234G3175 ECA238G1739 ECA240G2581 ECA246G4402

Solute transport > carrier-mediated transport > MFS superfamily > SP family > hexose transporter (VGT) (2):
- ECA233G2083
- ECA248G2492

Solute transport > carrier-mediated transport > MFS superfamily > SP family > inositol transporter (INT) (5):
- ECA233G6091
- ECA236G3340
- ECA238G2756
- ECA240G2641
- ECA248G3466

Solute transport > carrier-mediated transport > MFS superfamily > SP family > monosaccharide transporter (AZT) (4):
- ECA232G0686
- ECA233G3975
- ECA246G4303
- ECA246G5036

Solute transport > carrier-mediated transport > MFS superfamily > SP family > monosaccharide transporter (ERD6) (9):
ECA232G2624, ECA246G2264, ECA246G2334, ECA246G3792, ECA246G4802, ECA246G4999, ECA247G0847, ECA247G3546, ECA248G3716

Solute transport > carrier-mediated transport > MFS superfamily > SP family > monosaccharide transporter (STP) (12):
- ECA233G2976
- ECA234G0423
- ECA234G2856
- ECA234G3597
- ECA236G0174
- ECA236G1286
- ECA236G2144
- ECA236G2394
- ECA236G4713
- ECA238G4643
- ECA240G3154
- ECA240G4112

Solute transport > carrier-mediated transport > MFS superfamily > SP family > polyol/monosaccharide transporter (PLT) (3):
ECA234G3095, ECA246G2548, ECA246G4922

Identifier: 24.2.2.1
Parent bin: Solute transport > carrier-mediated transport > MFS superfamily
Child terms with annotated genes: Solute transport > carrier-mediated transport > MFS superfamily > SP family > hexose transporter (SGB/GlcT) (5); Solute transport > carrier-mediated transport > MFS superfamily > SP family > hexose transporter (VGT) (2); Solute transport > carrier-mediated transport > MFS superfamily > SP family > inositol transporter (INT) (5); Solute transport > carrier-mediated transport > MFS superfamily > SP family > monosaccharide transporter (AZT) (4); Solute transport > carrier-mediated transport > MFS superfamily > SP family > monosaccharide transporter (ERD6) (9); Solute transport > carrier-mediated transport > MFS superfamily > SP family > monosaccharide transporter (STP) (12); Solute transport > carrier-mediated transport > MFS superfamily > SP family > polyol/monosaccharide transporter (PLT) (3)
